Glyoxylate Metabolism in Pseudoalteromonas rubra SCSIO 6842
Subsystem of EMBL GEMs Pseudoalteromonas rubra SCSIO 6842, a genome-scale metabolic model of Pseudoalteromonas rubra SCSIO 6842. It holds 3 reactions and 2 genes.
The model file names no subsystems; reactions are grouped by the subsystem or pathway that their identifiers have in BiGG, VMH, KEGG or MetaCyc, so a group may be only a fragment of its pathway.

- ATP + (R)-Glycerate → 3-Phospho-D-glycerate + ADP + H+ in the cytosol. Glycerate kinase (EC 2.7.1.31), encoded by WP_058795687.1.
- Glyoxylate + H+ + NADH → Glycolate + NAD+ in the cytosol. Glycolate dehydrogenase (NAD) (EC 1.1.1.79), encoded by WP_058795955.1.
- Glyoxylate + H+ + NADPH → Glycolate + NADP+ in the cytosol. Glycolate dehydrogenase (NADP) (EC 1.1.1.79), encoded by WP_058795955.1.